Molybdopterin biosynthesis in Nocardiopsis sinuspersici

Class: Cofactor biosynthesis. Proteins placed by automatic annotation (unreviewed entries).

Member: molybdopterin molybdotransferase (EC 2.10.1.1). Genes: NOSIN_14740 (A0A1V3C269), NOSIN_18875 (A0A1V3C4L5), NOSIN_18735 (A0A1V3C4P8)
  adenylyl-molybdopterin + molybdate = Mo-molybdopterin + AMP + H(+) [RHEA:35047]
Member: GTP 3',8-cyclase (EC 4.1.99.22). Genes: moaA (NOSIN_05945, A0A1V3C8I8)
  GTP + AH2 + S-adenosyl-L-methionine = (8S)-3',8-cyclo-7,8-dihydroguanosine 5'-triphosphate + 5'-deoxyadenosine + L-methionine + A + H(+) [RHEA:49576]
Member: cyclic pyranopterin monophosphate synthase (EC 4.6.1.17). Genes: moaC (NOSIN_18730, A0A1V3C493)
  (8S)-3',8-cyclo-7,8-dihydroguanosine 5'-triphosphate = cyclic pyranopterin phosphate + diphosphate [RHEA:49580]
Other members. Genes: NOSIN_18725 (A0A1V3C4Z4)
